L-histidine biosynthesis in Bifidobacterium magnum

Class: Amino-acid biosynthesis. Proteins placed by automatic annotation (unreviewed entries).

Sub-pathway: L-histidine from 5-phospho-alpha-D-ribose 1-diphosphate
Step 1 of 9: ATP phosphoribosyltransferase (EC 2.4.2.17). Genes: hisG (BMAGN_0899, A0A087BA57)
  1-(5-phospho-beta-D-ribosyl)-ATP + diphosphate = 5-phospho-alpha-D-ribose 1-diphosphate + ATP [RHEA:18473]
Step 2 of 9: phosphoribosyl-ATP diphosphatase (EC 3.6.1.31). Genes: hisE (BMAGN_0900, A0A087BA58)
  1-(5-phospho-beta-D-ribosyl)-ATP + H2O = 1-(5-phospho-beta-D-ribosyl)-5'-AMP + diphosphate + H(+) [RHEA:22828]
Step 3 of 9: phosphoribosyl-AMP cyclohydrolase (EC 3.5.4.19); phosphoribosyl-ATP diphosphatase (EC 3.6.1.31). Genes: hisI (BMAGN_0903, A0A087BA61)
  1-(5-phospho-beta-D-ribosyl)-5'-AMP + H2O = 1-(5-phospho-beta-D-ribosyl)-5-[(5-phospho-beta-D-ribosylamino)methylideneamino]imidazole-4-carboxamide [RHEA:20049]
  1-(5-phospho-beta-D-ribosyl)-ATP + H2O = 1-(5-phospho-beta-D-ribosyl)-5'-AMP + diphosphate + H(+) [RHEA:22828]
Step 4 of 9: 1-(5-phosphoribosyl)-5-[(5-phosphoribosylamino)methylideneamino]imidazole-4-carboxamide isomerase (EC 5.3.1.16). Genes: hisA (BMAGN_0965, A0A087BDV1)
  1-(5-phospho-beta-D-ribosyl)-5-[(5-phospho-beta-D-ribosylamino)methylideneamino]imidazole-4-carboxamide = 5-[(5-phospho-1-deoxy-D-ribulos-1-ylimino)methylamino]-1-(5-phospho-beta-D-ribosyl)imidazole-4-carboxamide [RHEA:15469]
Step 5 of 9: imidazole glycerol-phosphate synthase (EC 4.3.2.10). Genes: BMAGN_0904 (A0A087BA62)
  5-[(5-phospho-1-deoxy-D-ribulos-1-ylimino)methylamino]-1-(5-phospho-beta-D-ribosyl)imidazole-4-carboxamide + L-glutamine = D-erythro-1-(imidazol-4-yl)glycerol 3-phosphate + 5-amino-1-(5-phospho-beta-D-ribosyl)imidazole-4-carboxamide + L-glutamate + H(+) [RHEA:24793]
Step 5 of 9: imidazole glycerol-phosphate synthase (EC 4.3.2.10); glutaminase (EC 3.5.1.2). Genes: hisH (BMAGN_0964, A0A087BDV0)
  5-[(5-phospho-1-deoxy-D-ribulos-1-ylimino)methylamino]-1-(5-phospho-beta-D-ribosyl)imidazole-4-carboxamide + L-glutamine = D-erythro-1-(imidazol-4-yl)glycerol 3-phosphate + 5-amino-1-(5-phospho-beta-D-ribosyl)imidazole-4-carboxamide + L-glutamate + H(+) [RHEA:24793]
  L-glutamine + H2O = L-glutamate + NH4(+) [RHEA:15889]
Step 6 of 9: imidazoleglycerol-phosphate dehydratase (EC 4.2.1.19). Genes: hisB (BMAGN_0962, A0A087BDU8)
  D-erythro-1-(imidazol-4-yl)glycerol 3-phosphate = 3-(imidazol-4-yl)-2-oxopropyl phosphate + H2O [RHEA:11040]
Step 7 of 9: histidinol-phosphate transaminase (EC 2.6.1.9). Genes: hisC (BMAGN_0961, A0A087BDU7)
  L-histidinol phosphate + 2-oxoglutarate = 3-(imidazol-4-yl)-2-oxopropyl phosphate + L-glutamate [RHEA:23744]
Step 9 of 9: histidinol dehydrogenase (EC 1.1.1.23). Genes: hisD (BMAGN_0960, A0A087BDU6)
  L-histidinol + 2 NAD(+) + H2O = L-histidine + 2 NADH + 3 H(+) [RHEA:20641]
